Valine, leucine and isoleucine biosynthesis - Nibribacter ruber
KEGG pathway nib00290
Organism: Nibribacter ruber (Prokaryotes > Bacteria > Bacteroidota > Nibribacter)
The steps and any description are KEGG's general ones. This genome's genes are matched to them by orthology.
Class: Metabolism > Amino acid metabolism

Reactions
3-Methyl-2-oxobutanoic acid => L-Valine. L-Valine + 2-Oxoglutarate <=> 3-Methyl-2-oxobutanoic acid + L-Glutamate (R01214, EC 2.6.1.42). Catalysed by branched-chain amino acid aminotransferase: GU926_07210, GU926_00185.
(S)-3-Methyl-2-oxopentanoic acid => L-Isoleucine. L-Isoleucine + 2-Oxoglutarate <=> (S)-3-Methyl-2-oxopentanoic acid + L-Glutamate (R02199, EC 2.6.1.42). Catalysed by branched-chain amino acid aminotransferase: GU926_07210, GU926_00185.
3-Methyl-2-oxobutanoic acid => L-Valine. L-Valine + H2O + NAD+ <=> 3-Methyl-2-oxobutanoic acid + Ammonia + NADH + H+ (R01434, EC 1.4.1.9). Catalysed by leucine dehydrogenase: GU926_12900.
(S)-3-Methyl-2-oxopentanoic acid => L-Isoleucine. L-Isoleucine + NAD+ + H2O <=> (S)-3-Methyl-2-oxopentanoic acid + Ammonia + NADH + H+ (R02196, EC 1.4.1.9). Catalysed by leucine dehydrogenase: GU926_12900.
L-Leucine <=> 4-Methyl-2-oxopentanoate. L-Leucine + H2O + NAD+ <=> 4-Methyl-2-oxopentanoate + Ammonia + NADH + H+ (R01088, EC 1.4.1.9). Catalysed by leucine dehydrogenase: GU926_12900.
L-Leucine <=> 4-Methyl-2-oxopentanoate. L-Leucine + 2-Oxoglutarate <=> 4-Methyl-2-oxopentanoate + L-Glutamate (R01090, EC 2.6.1.42). Catalysed by branched-chain amino acid aminotransferase: GU926_07210, GU926_00185.
